EIF5A hypusination in Tribonema minus

Class: Protein modification. Proteins placed by automatic annotation (unreviewed entries).

Member: deoxyhypusine monooxygenase (EC 1.14.99.29). Genes: JKP88DRAFT_271341 (A0A835ZDK9)
  [eIF5A protein]-deoxyhypusine + AH2 + O2 = [eIF5A protein]-hypusine + A + H2O [RHEA:14101]
